pAo_NRRL_3483 (panAsp-GEM): Lysine metabolism
Organism: Aspergillus oryzae
11 reactions and 13 genes.

1. Methylcitrate dehydratase (r831), EC 4.2.1.79
   homocitrate ⇌ but-1-ene-1,2,4-tricarboxylate + H2O  (mitochondrion)
   Genes: cluster_2104

2. Homoaconitase (r833), EC 4.2.1.36
   but-1-ene-1,2,4-tricarboxylate + H2O ⇌ homoisocitrate  (mitochondrion)
   Genes: cluster_1634

3. Homoisocitrate dehydrogenase (r836), EC 1.1.1.87
   homoisocitrate + NAD(+) ⇌ 2-oxoadipate + CO2 + NADH  (cytoplasm)
   Genes: cluster_11605

4. 2-aminoadipate transaminase (r837), EC 2.6.1.39
   2-oxoadipate + L-glutamate ⇌ 2-oxoglutarate + L-2-aminoadipate  (cytoplasm)
   Genes: cluster_8736 or cluster_8858

5. Homocitrate synthase (r828), EC 2.3.3.14
   acetyl-CoA + 2-oxoglutarate + H2O → CoA + homocitrate  (cytoplasm)
   Genes: cluster_4477

6. Methylcitrate dehydratase (r830), EC 4.2.1.79
   homocitrate ⇌ but-1-ene-1,2,4-tricarboxylate + H2O  (cytoplasm)
   Genes: cluster_2104 or cluster_7252

7. Saccharopine dehydrogenase (NAD+, L-lysine forming) (r839), EC 1.5.1.7
   NAD(+) + L-saccharopine + H2O ⇌ 2-oxoglutarate + L-lysine + NADH  (cytoplasm)
   Genes: cluster_2137 or cluster_2498

8. Lysyl-tRNA synthetase (r843), EC 6.1.1.6
   ATP + L-lysine + transfer RNA → AMP + L-lysyl-tRNA(Lys) + diphosphate  (cytoplasm)
   Genes: cluster_2188 or cluster_6337

9. Alpha-aminoadipate reductase (r834), EC 1.2.1.31
   L-2-aminoadipate + ATP + NADPH → L-2-aminoadipate 6-semialdehyde + AMP + diphosphate + NADP(+)  (cytoplasm)
   Genes: cluster_855

10. Saccharopine dehydrogenase (NADP, L-glutamate-forming) (r835), EC 1.5.1.10
   L-2-aminoadipate 6-semialdehyde + L-glutamate + NADPH ⇌ L-saccharopine + NADP(+) + H2O  (cytoplasm)
   Genes: cluster_2498

11. Dihydrodipicolinate synthase (r842), EC 4.2.1.52
   L-aspartate 4-semialdehyde + pyruvate → (S)-2,3-dihydrodipicolinate + 2 H2O  (cytoplasm)
   Genes: cluster_11604